DNA replication in Paucilactobacillus wasatchensis

Class: Genetic information processing. Proteins placed by automatic annotation (unreviewed entries).

Member: ribonucleoside-diphosphate reductase (EC 1.17.4.1). Genes: WDC_1136 (A0A0D1A5T8), WDC_1137 (A0A0D1A932)
  a 2'-deoxyribonucleoside 5'-diphosphate + [thioredoxin]-disulfide + H2O = a ribonucleoside 5'-diphosphate + [thioredoxin]-dithiol [RHEA:23252]
